Organism: Punica granatum
Source: MapMan bin assignment (PLAZA 5.0)

Genes assigned to this bin (1):
- PGR042G2097

MapMan bin: Cell cycle organisation > cytokinesis > preprophase microtubule organization > microtubule orientation-stabilizing factor (SABRE)
Identifier: 13.4.1.5
Parent bin: Cell cycle organisation > cytokinesis > preprophase microtubule organization
